# Protein modification > phosphorylation > CAMK protein kinase superfamily > SNF1-related SnRK1 kinase complex

Organism: Arabidopsis thaliana
Source: MapMan bin assignment (MapMan store resource 532)

Protein modification > phosphorylation > CAMK protein kinase superfamily > SNF1-related SnRK1 kinase complex > catalytic subunit alpha (3):
- KIN11 (SNF1 kinase homolog 11)
- SnRK1.3 (SNF1-related protein kinase 1.3)
- KIN10 (SNF1 kinase homolog 10)

Protein modification > phosphorylation > CAMK protein kinase superfamily > SNF1-related SnRK1 kinase complex > regulatory subunit beta (3):
- AKINBETA1 (5'-AMP-activated protein kinase beta-2 subunit protein)
- AT2G28060 (5'-AMP-activated protein kinase beta-2 subunit protein)
- AT4G16360 (SNF1-related protein kinase regulatory subunit beta-2)

Protein modification > phosphorylation > CAMK protein kinase superfamily > SNF1-related SnRK1 kinase complex > regulatory subunit gamma (2):
KING1 AT1G69800

Protein modification > phosphorylation > CAMK protein kinase superfamily > SNF1-related SnRK1 kinase complex > regulatory subunit betagamma (1):
SNF4

Identifier: 18.4.5.1
Parent bin: Protein modification > phosphorylation > CAMK protein kinase superfamily
Child terms with annotated genes: Protein modification > phosphorylation > CAMK protein kinase superfamily > SNF1-related SnRK1 kinase complex > catalytic subunit alpha (3); Protein modification > phosphorylation > CAMK protein kinase superfamily > SNF1-related SnRK1 kinase complex > regulatory subunit beta (3); Protein modification > phosphorylation > CAMK protein kinase superfamily > SNF1-related SnRK1 kinase complex > regulatory subunit gamma (2); Protein modification > phosphorylation > CAMK protein kinase superfamily > SNF1-related SnRK1 kinase complex > regulatory subunit betagamma (1)
